# DNA damage response > base excision repair (BER) > bifunctional glycosylase-lyase and endonuclease (NTH)

Organism: Cardamine hirsuta
Source: MapMan bin assignment (PLAZA 5.0)

Genes assigned to this bin (2):
- CARHR005460
- CARHR125100

Identifier: 14.5.11
Parent bin: DNA damage response > base excision repair (BER)
